Organism: Dietzia timorensis. Proteins placed by automatic annotation (unreviewed entries).

Sub-pathway: CDP-diacylglycerol from sn-glycerol 3-phosphate
Step 3 of 3: phosphatidate cytidylyltransferase (EC 2.7.7.41). Genes: BJL86_1303 (A0A173LII2), BJL86_1845 (A0A173LJW7)
  a 1,2-diacyl-sn-glycero-3-phosphate + CTP + H(+) = a CDP-1,2-diacyl-sn-glycerol + diphosphate [RHEA:16229]

Pathway: CDP-diacylglycerol biosynthesis (phospholipid metabolism) in Dietzia timorensis.
